Type IVB secretion/DNA transfer system in Catenibacterium mitsuokai DSM 15897

Genome GCF_025148785.1 (Erysipelotrichia); 1 of 7 orthologous groups present.

- DotG, Type IVB secretion/DNA transfer system protein DotG/IcmE, contains pentapeptide repeats (COG1357): NQ499_RS09085 (WP_050772160.1, 192 aa)
Not found in this genome: DotC (COG6034), DotD (COG6035), DotE (COG6036), DotF (COG6037), DotH (COG6038), DotN (COG6039)
